Pathway: Starch and sucrose metabolism - Mediterraneibacter gnavus
KEGG pathway rgn00500
Organism: Mediterraneibacter gnavus (Prokaryotes > Bacteria > Clostridia > Mediterraneibacter)
Genes are placed on KEGG's reference pathway by orthology. The organism may not use every step.
Class: Metabolism > Carbohydrate metabolism

Glycogen biosynthesis, glucose-1P => glycogen/starch (module M00854, complete in this genome)
1. D-Glucose 1-phosphate => UDP-glucose. Reaction R00289. No gene is listed for this step.
2. UDP-glucose => Amylose. Reaction R00292. No gene is listed for this step.
3. From the substrate of step 1: D-Glucose 1-phosphate => ADP-glucose. ATP + D-Glucose 1-phosphate <=> Diphosphate + ADP-glucose (R00948, EC 2.7.7.27). Catalysed by glucose-1-phosphate adenylyltransferase: glgD (RGna_08890), RGna_08895, glgD (RGna_12120), RGna_12125.
4. ADP-glucose => Amylose. ADP-glucose + Amylose <=> ADP + Amylose (R02421, EC 2.4.1.21). Catalysed by starch synthase: RGna_04090.
5. Amylose <=> Starch (R02110, EC 2.4.1.18). Catalysed by 1,4-alpha-glucan branching enzyme: RGna_12065.

Glycogen degradation, glycogen => glucose-6P (module M00855, complete in this genome)
1. Starch => D-Glucose 1-phosphate. Starch + Orthophosphate <=> Amylose + D-Glucose 1-phosphate (R02111, EC 2.4.1.1). Catalysed by glycogen phosphorylase: RGna_08520, RGna_11290; 4-alpha-glucanotransferase: malQ (RGna_08515); pullulanase: pulA (RGna_08530).
2. D-Glucose 1-phosphate <=> D-Glucose 6-phosphate (R08639, EC 5.4.2.2). Catalysed by phosphoglucomutase: RGna_10570.

Further reactions
  Starch => Maltodextrin. Starch + n H2O <=> (n+1) Maltodextrin (R11261, EC 3.2.1.68). Catalysed by isoamylase: RGna_04880.
  D-Glucose => D-Glucose 6-phosphate. ATP + D-Glucose <=> ADP + D-Glucose 6-phosphate (R00299, EC 2.7.1.2). Catalysed by glucokinase: RGna_05755.
  D-Glucose 6-phosphate <=> D-Fructose 6-phosphate (R00771, EC 5.3.1.9). Catalysed by glucose-6-phosphate isomerase: RGna_11075.
  Cellobiose => D-Glucose. Cellobiose + H2O <=> 2 D-Glucose (R00306, EC 3.2.1.21). Catalysed by beta-glucosidase: RGna_06115, RGna_12095, RGna_14545, RGna_17030, RGna_17045.
  6-Phospho-beta-D-glucosyl-(1,4)-D-glucose => D-Glucose 6-phosphate + D-Glucose. 6-Phospho-beta-D-glucosyl-(1,4)-D-glucose + H2O <=> D-Glucose + D-Glucose 6-phosphate (R00839, EC 3.2.1.86). Catalysed by 6-phospho-beta-glucosidase: RGna_04790, RGna_07790, RGna_08395, RGna_14475.
  Cellulose => Cellodextrin. Cellulose + H2O <=> Cellulose + Cellodextrin (R11307, EC 3.2.1.4). Catalysed by endoglucanase: RGna_09840, RGna_09845.
  Cellodextrin => Cellobiose + D-Glucose. Cellodextrin + (n-2) H2O <=> (n-2) D-Glucose + Cellobiose (R02887, EC 3.2.1.21). Catalysed by beta-glucosidase: RGna_06115, RGna_12095, RGna_14545, RGna_17030, RGna_17045.
  Cellodextrin <=> Cellobiose (R11308, EC 3.2.1.4). Catalysed by endoglucanase: RGna_09840, RGna_09845.
  Starch <=> Dextrin + Maltose (R02112, EC 3.2.1.133). Catalysed by cyclomaltodextrinase / maltogenic alpha-amylase / neopullulanase: RGna_06080, RGna_08510, RGna_13090.
  Maltose => D-Glucose. Maltose + H2O <=> 2 D-Glucose (R00028, EC 3.2.1.20). Catalysed by alpha-glucosidase: RGna_14990, RGna_15010.
  Maltose => D-Glucose + Amylose. Amylose + n D-Glucose <=> n Maltose (R05196, EC 2.4.1.25). Catalysed by 4-alpha-glucanotransferase: malQ.
  Cyclomaltodextrin => Maltodextrin. Cyclomaltodextrin + H2O <=> Maltodextrin (R03122, EC 3.2.1.54). Catalysed by cyclomaltodextrinase / maltogenic alpha-amylase / neopullulanase: RGna_06080, RGna_08510, RGna_13090.
  Maltodextrin => Maltose. Maltodextrin + H2O <=> Maltose (R11262, EC 3.2.1.133). Catalysed by cyclomaltodextrinase / maltogenic alpha-amylase / neopullulanase: RGna_06080, RGna_08510, RGna_13090.
  Sucrose => D-Glucose + D-Fructose. Sucrose + H2O <=> D-Fructose + D-Glucose (R00801, EC 3.2.1.20, 3.2.1.26). Catalysed by alpha-glucosidase: RGna_14990, RGna_15010; beta-fructofuranosidase: RGna_06765, RGna_14535, RGna_16140.
  D-Fructose => D-Fructose 6-phosphate. ATP + D-Fructose <=> ADP + D-Fructose 6-phosphate (R00760, EC 2.7.1.4). Catalysed by fructokinase: RGna_13695.
  Sucrose => Sucrose 6-phosphate. Sucrose + Protein N(pi)-phospho-L-histidine <=> Sucrose 6-phosphate + Protein histidine (R00811, EC 2.7.1.211). Catalysed by sucrose PTS system EIIBCA or EIIBC component: RGna_14540.
  Sucrose 6-phosphate => D-Fructose + D-Glucose 6-phosphate. Sucrose 6-phosphate + H2O <=> D-Fructose + D-Glucose 6-phosphate (R03921, EC 3.2.1.26). Catalysed by beta-fructofuranosidase: RGna_06765, RGna_14535, RGna_16140.
  beta-D-Glucoside => D-Glucose. beta-D-Glucoside + H2O <=> D-Glucose + ROH (R03527, EC 3.2.1.21). Catalysed by beta-glucosidase: RGna_06115, RGna_12095, RGna_14545, RGna_17030, RGna_17045.

Modules complete in this genome
  Glycogen degradation, glycogen => glucose-6P (M00855)
  Glycogen biosynthesis, glucose-1P => glycogen/starch (M00854)
